Organism: Mogibacterium diversum. Proteins placed by automatic annotation (unreviewed entries).

Member: glycerol-3-phosphate dehydrogenase [NAD(P)(+)] (EC 1.1.1.94); glycerol-3-phosphate dehydrogenase (NAD(+)) (EC 1.1.1.8). Genes: plsY (C5Q96_03160, A0A2S0L3N5)
  sn-glycerol 3-phosphate + NAD(+) = dihydroxyacetone phosphate + NADH + H(+) [RHEA:11092]
  sn-glycerol 3-phosphate + NADP(+) = dihydroxyacetone phosphate + NADPH + H(+) [RHEA:11096]

Pathway: glycerophospholipid metabolism (membrane lipid metabolism) in Mogibacterium diversum.
